One subsystem of KBase model GCF_000238995.1, a genome-scale metabolic model of Mycoplasma haemocanis str. Illinois: 12 reactions.
The model file names no subsystems; reactions are grouped by the subsystem or pathway that their identifiers have in BiGG, VMH, KEGG or MetaCyc, so a group may be only a fragment of its pathway.

1. pyruvate:pyruvate acetaldehydetransferase (decarboxylating), EC 2.2.1.6
   2 Pyruvate + H+ => CO2 + ALCTT  (cytosol)

2. 2,3-Dihydroxy-3-methylbutanoate:NADP+ oxidoreductase (isomerizing), EC 1.1.1.86
   NADPH + H+ + ALCTT => NADP + 2,3-Dihydroxy-isovalerate  (cytosol)

3. 2,3-Dihydroxy-3-methylbutanoate hydro-lyase, EC 4.2.1.9
   2,3-Dihydroxy-isovalerate => H2O + 3-Methyl-2-oxobutanoate  (cytosol)

4. 5,10-Methylenetetrahydrofolate:3-methyl-2-oxobutanoate hydroxymethyltransferase, EC 2.1.2.11
   H2O + 3-Methyl-2-oxobutanoate + 5-10-Methylenetetrahydrofolate => Tetrahydrofolate + 2-Dehydropantoate  (cytosol)

5. (R)-Pantoate:NADP+ 2-oxidoreductase, EC 1.1.1.169
   NADPH + H+ + 2-Dehydropantoate => NADP + Pantoate  (cytosol)

6. Pantothenate amidohydrolase, EC 3.5.1.22
   beta-Alanine + Pantoate => H2O + PAN  (cytosol)

7. ATP:pantothenate 4'-phosphotransferase, EC 2.7.1.33
   ATP + PAN => ADP + H+ + 4-phosphopantothenate  (cytosol)

8. (R)-4'-Phosphopantothenate:L-cysteine ligase, EC 6.3.2.5, 6.3.2.51
   ATP + L-Cysteine + 4-phosphopantothenate => PPi + AMP + 2 H+ + (R)-4'-Phosphopantothenoyl-L-cysteine  (cytosol)

9. N-[(R)-4'-Phosphopantothenoyl]-L-cysteine carboxy-lyase, EC 4.1.1.36
   H+ + (R)-4'-Phosphopantothenoyl-L-cysteine => CO2 + Phosphopantetheine  (cytosol)

10. Dephospho-CoA nucleotidohydrolase, EC 3.6.1.9
   AMP + 2 H+ + Phosphopantetheine => H2O + Dephospho-CoA  (cytosol)

11. ATP:dephospho-CoA 3'-phosphotransferase, EC 2.7.1.24
   ATP + Dephospho-CoA => ADP + CoA + H+  (cytosol)

12. [Acyl-carrier-protein] 4'-pantetheine-phosphohydrolase, EC 3.1.4.14
   2 H+ + Phosphopantetheine + apo-ACP => H2O + ACP  (cytosol)

Subsystem: Pantothenate and CoA biosynthesis